7,8-dihydroneopterin triphosphate biosynthesis in Prevotella multiformis DSM 16608

Class: Cofactor biosynthesis. Proteins placed by automatic annotation (unreviewed entries).

Sub-pathway: 7,8-dihydroneopterin triphosphate from GTP
Step 1 of 1: GTP cyclohydrolase I (EC 3.5.4.16). Genes: folE (HMPREF9141_1212, F0F6J0)
  GTP + H2O = 7,8-dihydroneopterin 3'-triphosphate + formate + H(+) [RHEA:17473]
